EMBL GEMs Afifella pfennigii DSM 17143: Putative Transporters
Organism: Afifella pfennigii DSM 17143
3 reactions and 1 gene.
The model file names no subsystems; reactions are grouped by the subsystem or pathway that their identifiers have in BiGG, VMH, KEGG or MetaCyc, so a group may be only a fragment of its pathway.

1. D-galactarte transport via proton symport, reversible (GALCTt2r)
   D-Galactarate [extracellular space] + H+ [extracellular space] <-> D-Galactarate [cytosol] + H+ [cytosol]

2. 3-hydroxycinnamic acid transport via proton symport, reversible (HCINNMt2r)
   3-hydroxycinnamic acid [extracellular space] + H+ [extracellular space] <-> 3-hydroxycinnamic acid [cytosol] + H+ [cytosol]

3. 3-phenylpropionate transport via proton symport, reversible (PPPNt2r)
   H+ [extracellular space] + Phenylpropanoate [extracellular space] <-> H+ [cytosol] + Phenylpropanoate [cytosol]
   Genes: WP_026379623.1